Organism: Olea europaea
Source: MapMan bin assignment (PLAZA 5.0)

Genes assigned to this bin (1):
- Oeu011821.1

MapMan bin: Carbohydrate metabolism > nucleotide sugar biosynthesis > UDP-D-galacturonic acid biosynthesis > salvage biosynthesis > galacturonokinase
Identifier: 3.13.4.2.1
Parent bin: Carbohydrate metabolism > nucleotide sugar biosynthesis > UDP-D-galacturonic acid biosynthesis > salvage biosynthesis
